One subsystem of AGORA2 Aeromonas media ARB13, a genome-scale metabolic model of Aeromonas media ARB13, version 2.01: 23 reactions and 20 genes.

1. Carbamoyl-Phosphate Synthase (Glutamine-Hydrolysing), EC 6.3.5.5
   2 ATP + L-glutamine + H2O + Bicarbonate → 2 ADP + Carbamoyl phosphate + L-glutamate + 2 H+ + phosphate  (cytosol)
   Genes: Aeromonas_media_ARB13__.RAST.CDS.1751 and Aeromonas_media_ARB13__.RAST.CDS.1750

2. aspartate carbamoyltransferase, EC 2.1.3.2
   L-aspartate + Carbamoyl phosphate → N-Carbamoyl-L-aspartate + H+ + phosphate  (cytosol)
   Genes: Aeromonas_media_ARB13__.RAST.CDS.259 or Aeromonas_media_ARB13__.RAST.CDS.260

3. Dihydroorotase, EC 3.5.2.3
   (S)-dihydroorotate + H2O ⇌ N-Carbamoyl-L-aspartate + H+  (cytosol)
   Genes: Aeromonas_media_ARB13__.RAST.CDS.931

4. CTP Synthase (Glutamine), EC 6.3.4.2
   ATP + L-glutamine + H2O + UTP → ADP + CTP + L-glutamate + 2 H+ + phosphate  (cytosol)
   Genes: Aeromonas_media_ARB13__.RAST.CDS.2901

5. dihydoorotic acid dehydrogenase (quinone8), EC 1.3.5.2
   (S)-dihydroorotate + Ubiquinone-8 → Orotate + Ubiquinol-8  (cytosol)
   Genes: Aeromonas_media_ARB13__.RAST.CDS.2762

6. Orotidine-5-phosphate pyrophosphate phosphoribosyltransferase, EC 2.4.2.10
   Orotate + 5-Phospho-alpha-D-ribose 1-diphosphate → Orotidine 5-phosphate + Diphosphate  (cytosol)
   Genes: Aeromonas_media_ARB13__.RAST.CDS.373

7. Orotidine-5-Phosphate Decarboxylase, EC 4.1.1.23
   H+ + Orotidine 5-phosphate → CO2 + UMP  (cytosol)
   Genes: Aeromonas_media_ARB13__.RAST.CDS.4112

8. dihydroorotic acid (menaquinone-8), EC 1.3.5.2
   (S)-dihydroorotate + Menaquinone 8 → Menaquinol 8 + Orotate  (cytosol)
   Genes: Aeromonas_media_ARB13__.RAST.CDS.2762

9. Uridine Kinase (ATP:Uridine), EC 2.7.1.213, 2.7.1.48
   ATP + Uridine → ADP + H+ + UMP  (cytosol)
   Genes: Aeromonas_media_ARB13__.RAST.CDS.2799

10. cytidine kinase (dCTP:Cytidine), EC 2.7.1.48
   Cytidine + dCTP → CMP + dCDP + H+  (cytosol)
   Genes: Aeromonas_media_ARB13__.RAST.CDS.2799

11. cytidine kinase (dUTP:Cytidine), EC 2.7.1.48
   Cytidine + dUTP → CMP + dUDP + H+  (cytosol)
   Genes: Aeromonas_media_ARB13__.RAST.CDS.2799

12. cytidine kinase (dATP:Cytidine), EC 2.7.1.48
   Cytidine + dATP → CMP + dADP + H+  (cytosol)
   Genes: Aeromonas_media_ARB13__.RAST.CDS.2799

13. cytidine kinase (dGTP:Cytidine), EC 2.7.1.48
   Cytidine + dGTP → CMP + dGDP + H+  (cytosol)
   Genes: Aeromonas_media_ARB13__.RAST.CDS.2799

14. cytidine kinase (dTTP:Cytidine), EC 2.7.1.48
   Cytidine + dTTP → CMP + dTDP + H+  (cytosol)
   Genes: Aeromonas_media_ARB13__.RAST.CDS.2799

15. uridine kinase (GTP:Uridine), EC 2.7.1.48
   GTP + Uridine → GDP + H+ + UMP  (cytosol)
   Genes: Aeromonas_media_ARB13__.RAST.CDS.2799

16. uridine kinase (ITP:Uridine), EC 2.7.1.48
   ITP(3-) + Uridine → H+ + IDP(3-) + UMP  (cytosol)
   Genes: Aeromonas_media_ARB13__.RAST.CDS.2799

17. uridine kinase (UTP:Uridine), EC 2.7.1.48
   Uridine + UTP → H+ + UDP + UMP  (cytosol)
   Genes: Aeromonas_media_ARB13__.RAST.CDS.2799

18. uridine kinase (dCTP:Uridine), EC 2.7.1.48
   dCTP + Uridine → dCDP + H+ + UMP  (cytosol)
   Genes: Aeromonas_media_ARB13__.RAST.CDS.2799

19. uridine kinase (dUTP:Uridine), EC 2.7.1.48
   dUTP + Uridine → dUDP + H+ + UMP  (cytosol)
   Genes: Aeromonas_media_ARB13__.RAST.CDS.2799

20. uridine kinase (dATP:Uridine), EC 2.7.1.48
   dATP + Uridine → dADP + H+ + UMP  (cytosol)
   Genes: Aeromonas_media_ARB13__.RAST.CDS.2799

21. uridine kinase (dGTP:Uridine), EC 2.7.1.48
   dGTP + Uridine → dGDP + H+ + UMP  (cytosol)
   Genes: Aeromonas_media_ARB13__.RAST.CDS.2799

22. uridine kinase (dTTP:Uridine), EC 2.7.1.48
   dTTP + Uridine → dTDP + H+ + UMP  (cytosol)
   Genes: Aeromonas_media_ARB13__.RAST.CDS.2799

23. yUMP synthetase, EC 4.2.1.70
   alpha-D-Ribose 5-phosphate + uracil ⇌ H2O + Pseudouridine 5-phosphate  (cytosol)
   Genes: (Aeromonas_media_ARB13__.RAST.CDS.783 and Aeromonas_media_ARB13__.RAST.CDS.3032) or (Aeromonas_media_ARB13__.RAST.CDS.2795 and Aeromonas_media_ARB13__.RAST.CDS.3202 and Aeromonas_media_ARB13__.RAST.CDS.3606 and (Aeromonas_media_ARB13__.RAST.CDS.2537 or Aeromonas_media_ARB13__.RAST.CDS.2629 or Aeromonas_media_ARB13__.RAST.CDS.1179) and Aeromonas_media_ARB13__.RAST.CDS.4093 and Aeromonas_media_ARB13__.RAST.CDS.3169)

Subsystem: Pyrimidine synthesis